# Apoptosis - multiple species - Rhinopithecus bieti (black snub-nosed monkey)
KEGG pathway rbb04215
Organism: Rhinopithecus bieti (black snub-nosed monkey) (Eukaryotes > Animals > Mammals > Primates)
Genes are placed on KEGG's reference pathway by orthology. The organism may not use every step.
Class: Cellular Processes > Cell growth and death

Interactions and regulation (reference wiring, genes placed by orthology)
  TNFRSF1A activates FADD.
  FADD activates CASP8.
  CASP8 activates CASP7.
  BID group (BID, BCL2L11, PMAIP1, 108523458 [BBC3]) inhibits BCL2/BCL2L1.
  BCL2/BCL2L1 inhibits BAX and BAK1.
  DIABLO inhibits BIRC2/BIRC3/BIRC5.
  BIRC2/BIRC3/BIRC5 inhibits CASP9, CASP7 and 108512689 [CASP3].
  CASP9 activates CASP7 and 108512689 [CASP3].
  HTRA2 inhibits BIRC2/BIRC3/BIRC5.
  SEPTIN4 inhibits BIRC2/BIRC3/BIRC5.
  CYCS group (CYCS, 108523439 [CYC], 108524923 [CYC], 108530087 [CYC], 108532915 [CYC], 108533297 [CYC], 108535521 [CYC], 108536287 [CYC], 108538827 [CYC]) activates APAF1.
  APAF1 activates CASP9.
  MAPK9/MAPK10/MAPK8 indirectly activates APAF1.
  BIRC7 inhibits CASP7.
  NGFR activates FADD.
  BCL2L1 inhibits BAK1.

Genes
  APAF1 (108543462): LOW QUALITY PROTEIN: apoptotic protease-activating factor 1 [K02084]
  BAX (108523624): apoptosis regulator BAX isoform X1 [K02159]
  BCL2 (108526412): apoptosis regulator Bcl-2 isoform X1 [K02161]
  108512689: LOW QUALITY PROTEIN: caspase-3-like [K02187; EC 3.4.22.56]
  FADD (108538801): FAS-associated death domain protein [K02373]
  BOK (108528711): Bcl-2-related ovarian killer protein [K02561]
  NGFR (108516504): tumor necrosis factor receptor superfamily member 16 [K02583]
  TNFRSF1A (108536511): tumor necrosis factor receptor superfamily member 1A [K03158]
  CASP7 (108542466): caspase-7 [K04397; EC 3.4.22.60]
  CASP8 (108532002): caspase-8 isoform X1 [K04398; EC 3.4.22.61]
  CASP9 (108524269): caspase-9 isoform X1 [K04399; EC 3.4.22.62]
  MAPK9 (108517508): mitogen-activated protein kinase 9 isoform X1 [K04440; EC 2.7.11.24]
  MAPK10 (108521141): mitogen-activated protein kinase 10 isoform X1 [K04440; EC 2.7.11.24]
  MAPK8 (108537794): mitogen-activated protein kinase 8 [K04440; EC 2.7.11.24]
  BCL2L1 (108524131): bcl-2-like protein 1 isoform X1 [K04570]
  BID (108541711): BH3-interacting domain death agonist [K04726]
  BECN2 (108512516): beclin-2 [K08334]
  BECN1 (108526772): beclin-1 isoform X1 [K08334]
  HTRA2 (108531686): serine protease HTRA2, mitochondrial isoform X1 [K08669; EC 3.4.21.108]
  BIRC5 (108534183): baculoviral IAP repeat-containing protein 5 [K08731]
  108523439: cytochrome c [K08738]
  CYCS (108524009): cytochrome c [K08738]
  108524923: cytochrome c [K08738]
  108530087: cytochrome c [K08738]
  108532915: cytochrome c [K08738]
  108533297: cytochrome c [K08738]
  108535521: cytochrome c [K08738]
  108536287: cytochrome c [K08738]
  108538827: cytochrome c [K08738]
  PMAIP1 (108526400): phorbol-12-myristate-13-acetate-induced protein 1 [K10131]
  108523458: Bcl-2-binding component 3 [K10132]
  DIABLO (108541060): diablo homolog, mitochondrial isoform X1 [K10522]
  BIRC6 (108528684): LOW QUALITY PROTEIN: baculoviral IAP repeat-containing protein 6 [K10586; EC 2.3.2.23]
  BAK1 (108516259): bcl-2 homologous antagonist/killer [K14021]
  BIRC2 (108514076): baculoviral IAP repeat-containing protein 2 isoform X1 [K16060]
  BIRC3 (108514077): baculoviral IAP repeat-containing protein 3 [K16060]
  BIRC7 (108535289): baculoviral IAP repeat-containing protein 7 isoform X1 [K16061]
  BCL2L11 (108518065): LOW QUALITY PROTEIN: bcl-2-like protein 11 [K16341]
  SEPTIN4 (108521631): septin-4 isoform X1 [K16943]
